Organism: Musa acuminata
Source: MapMan bin assignment (PLAZA 5.0)

Genes assigned to this bin (2):
- Ma04_g02040
- Ma03_g04670

MapMan bin: Protein biosynthesis > organelle machinery > mitochondrial ribosome > small ribosomal subunit proteome > component mtRPS17
Identifier: 17.7.1.2.15
Parent bin: Protein biosynthesis > organelle machinery > mitochondrial ribosome > small ribosomal subunit proteome
